Photobacterium atrarenae GJH2-4
===============================

Carbohydrate-active enzymes of this genome, by CAZy family (locus or protein name [GenBank protein]).
Taxonomy ID: 865757
Lineage: cellular organisms; Bacteria; Pseudomonadati; Pseudomonadota; Gammaproteobacteria; Vibrionales; Vibrionaceae; Photobacterium
Glycoside Hydrolases (GH) in 40 proteins; GlycosylTransferases (GT) in 37 proteins; Carbohydrate Esterases (CE) in 7 proteins; Carbohydrate-Binding Modules (CBM) in 15 proteins

GH3 (3): NNL38_24260 (fragment) [UTV31004.1]; NNL38_24210 (NagZ) [UTV30096.1]; NNL38_24255 (fragment) [UTV31003.1]
GH4 (1): NNL38_13675 [UTV27360.1]
GH9 (1): NNL38_13560 [UTV27343.1]
GH13 (5): NNL38_10375 (TreC) [UTV26761.1]; NNL38_22950 [UTV29866.1]; NNL38_22930 [UTV30947.1]; NNL38_19250 [UTV30700.1]; NNL38_22910 [UTV29859.1]
GH18 (1): NNL38_19575 [UTV30760.1]
GH18+CBM5 (1): NNL38_22555 [UTV29793.1]
GH20 (1): NNL38_13570 [UTV27345.1]
GH23 (5): NNL38_03990 [UTV28416.1]; NNL38_12400 (MltF) [UTV27132.1]; NNL38_02155 (MltC) [UTV28131.1]; NNL38_12940 (SltY) [UTV29327.1]; NNL38_07650 [UTV29089.1]
GH23+CBM50+CBM50+CBM50 (1): NNL38_03240 [UTV28309.1]
GH24 (1): NNL38_08370 [UTV29275.1]
GH31 (1): NNL38_09145 [UTV26539.1]
GH73 (1): NNL38_11905 (FlgJ) [UTV27041.1]
GH77 (1): NNL38_16790 (MalQ) [UTV30238.1]
GH94 (1): NNL38_13575 [UTV27346.1]
GH102 (1): NNL38_02875 (MltA) [UTV28246.1]
GH103 (1): NNL38_04640 [UTV28540.1]
GH108 (1): NNL38_19985 [UTV30838.1]
GH133 (1): NNL38_22965 [UTV29869.1]
GH166+CE21 (1): NNL38_24105 [UTV30076.1]
GHnc (4): NNL38_02660 [UTV28213.1]; NNL38_07745 [UTV29106.1]; NNL38_10505 (MltG) [UTV26786.1]; NNL38_03380 [UTV28333.1]
GT1 (1): NNL38_14050 [UTV27425.1]
GT2 (6): NNL38_10245 [UTV26736.1]; NNL38_00800 [UTV27897.1]; NNL38_11565 [UTV26979.1]; NNL38_00795 [UTV27896.1]; NNL38_10200 [UTV26729.1]; NNL38_17970 [UTV30464.1]
GT4 (12): NNL38_11490 [UTV26966.1]; NNL38_10275 [UTV26742.1]; NNL38_10240 [UTV29291.1]; NNL38_11525 [UTV26973.1]; NNL38_11520 [UTV26972.1]; NNL38_10205 [UTV26730.1]; NNL38_11510 [UTV26970.1]; NNL38_17975 [UTV30465.1]; NNL38_17950 [UTV30460.1]; NNL38_24130 (PelF) [UTV30081.1]; NNL38_17945 [UTV30459.1]; NNL38_17960 [UTV30462.1]
GT5 (1): NNL38_22920 (GlgA) [UTV29861.1]
GT9 (2): NNL38_00805 [UTV27898.1]; NNL38_00825 (WaaF) [UTV27902.1]
GT19 (1): NNL38_03065 (LpxB) [UTV28283.1]
GT25 (1): NNL38_00840 [UTV27905.1]
GT28 (1): NNL38_01805 (MurG) [UTV29204.1]
GT30 (1): NNL38_00815 (WaaA) [UTV27900.1]
GT32 (1): NNL38_00830 [UTV27903.1]
GT35 (1): NNL38_16795 [UTV30239.1]
GT51 (4): NNL38_02035 (MrcB) [UTV29206.1]; NNL38_01080 [UTV27953.1]; NNL38_03450 (MtgA) [UTV29222.1]; NNL38_22305 (MrcB) [UTV29744.1]
GT119 (2): NNL38_03385 (MrdB) [UTV28334.1]; NNL38_01800 (FtsW) [UTV28080.1]
GT121 (2): NNL38_00835 [UTV27904.1]; NNL38_10215 [UTV26732.1]
GTnc (1): NNL38_10225 [UTV26733.1]
CE4 (1): NNL38_22025 (PuuE) [UTV29691.1]
CE4+CBM12+CBM12 (1): NNL38_13695 [UTV27363.1]
CE9 (3): NNL38_04375 (NagA) [UTV28489.1]; NNL38_21700 (NagA) [UTV29629.1]; NNL38_23305 (NagA) [UTV29928.1]
CE11 (1): NNL38_01830 (LpxC) [UTV28085.1]
CBM5+CBM5 (1): NNL38_22000 [UTV29686.1]
CBM5+CBM5+GH19 (1): NNL38_09065 [UTV26527.1]
CBM5+GH18+CBM5 (1): NNL38_06385 [UTV29251.1]
CBM34+GH13 (1): NNL38_06895 (MalZ) [UTV29257.1]
CBM41+CBM48+GH13+GH13 (1): NNL38_18325 (PulA) [UTV30528.1]
CBM48+GH13 (3): NNL38_13020 (GlgX) [UTV27241.1]; NNL38_16785 (GlgB) [UTV30237.1]; NNL38_22935 (GlgX) [UTV29863.1]
CBM50 (2): NNL38_02510 (NlpD) [UTV29210.1]; NNL38_15805 [UTV27717.1]
CBM50+CBM50+CBM50 (1): NNL38_14705 [UTV27543.1]